EMBL GEMs Derxia lacustris HL 12: Alanine and Aspartate Metabolism
Organism: Derxia lacustris HL 12
7 reactions and 11 genes.
The model file names no subsystems; reactions are grouped by the subsystem or pathway that their identifiers have in BiGG, VMH, KEGG or MetaCyc, so a group may be only a fragment of its pathway.

1. Alanine racemase, EC 5.1.1.1
   L-Alanine <=> D-Alanine  (cytosol)
   Genes: WP_085318193.1

2. D-Amino acid dehydrogenase, EC 1.4.99.1
   D-Alanine + FAD + H2O => FADH2 + Ammonium + Pyruvate  (cytosol)
   Genes: WP_085314609.1

3. L-alanine transaminase, EC 2.6.1.2
   2-Oxoglutarate + L-Alanine <=> L-Glutamate + Pyruvate  (cytosol)
   Genes: WP_085315309.1 or WP_085315541.1 or WP_085315792.1

4. Aspartate transaminase, EC 2.6.1.1
   2-Oxoglutarate + L-Aspartate <=> L-Glutamate + Oxaloacetate  (cytosol)
   Genes: WP_085315071.1 or WP_085315309.1 or WP_085317950.1

5. Aspartate semialdehyde dehydrogenase  irreversible, EC 1.2.1.11
   4-Phospho-L-aspartate + H+ + NADPH => L-Aspartate 4-semialdehyde + NADP+ + Phosphate  (cytosol)
   Genes: WP_085316452.1

6. L-asparaginase, EC 3.5.1.38
   L-Asparagine + H2O => L-Aspartate + Ammonium  (periplasm)
   Genes: WP_085317813.1

7. L-aspartate oxidase, EC 1.4.3.2
   L-Aspartate + H2O + O2 => Hydrogen peroxide + Ammonium + Oxaloacetate  (cytosol)
   Genes: WP_085316051.1 or WP_085317869.1